Organism: Raphanus raphanistrum
Source: PlantRegMap
Method: promoter scan with the factor's binding motif, no further support

Genes with the motif in their promoter (1195):
RrC100_p6, RrC10135_p1, RrC10187_p1, RrC10196_p3, RrC1021_p2, RrC10242_p2, RrC1029_p2, RrC102_p10, RrC10338_p1, RrC1033_p1, RrC10395_p1, RrC10396_p1, RrC1039_p5, RrC103_p2, RrC10412_p1, RrC10472_p1, RrC10521_p1, RrC1053_p2, RrC10541_p1, RrC10587_p1, RrC1058_p3, RrC10618_p2, RrC1062_p4, RrC1063_p1, RrC10647_p2,
RrC10649_p1, RrC1067_p9, RrC10724_p1, RrC10761_p1, RrC10765_p1, RrC1078_p5, RrC10809_p1, RrC10843_p2, RrC10850_p3, RrC10874_p1, RrC10888_p1, RrC10891_p1, RrC1092_p3, RrC10935_p1, RrC10963_p1, RrC10992_p2, RrC11011_p1, RrC11019_p1, RrC11030_p2, RrC1103_p2, RrC11072_p1, RrC1108_p2, RrC110_p10, RrC11117_p1, RrC11137_p2,
RrC11157_p1, RrC1115_p1, RrC1116_p2, RrC11196_p1, RrC111_p10, RrC11200_p2, RrC11237_p1, RrC11247_p1, RrC11267_p2, RrC11289_p1, RrC11292_p2, RrC11299_p1, RrC11325_p2, RrC11355_p1, RrC11383_p3, RrC11386_p1, RrC1141_p1, RrC11421_p1, RrC11454_p1, RrC11474_p2, RrC1149_p3, RrC1150_p1, RrC11532_p2, RrC11552_p2, RrC1156_p6,
RrC1160_p3, RrC11644_p2, RrC11668_p2, RrC1168_p4, RrC116_p3, RrC11727_p1, RrC1172_p7, RrC1174_p3, RrC11760_p1, RrC1179_p2, RrC117_p5, RrC11844_p1, RrC11847_p1, RrC11858_p1, RrC11885_p2, RrC1188_p2, RrC1189_p1, RrC118_p2, RrC11941_p2, RrC11988_p1, RrC1198_p1, RrC12041_p1, RrC12050_p2, RrC12115_p1, RrC12120_p1,
RrC12146_p2, RrC1214_p1, RrC12154_p2, RrC1218_p1, RrC1218_p2, RrC12199_p1, RrC1219_p1, RrC121_p4, RrC121_p5, RrC12232_p1, RrC12255_p1, RrC12281_p1, RrC12305_p1, RrC12310_p1, RrC12397_p1, RrC123_p10, RrC12401_p1, RrC12442_p1, RrC12483_p1, RrC124_p7, RrC12515_p1, RrC12529_p1, RrC12654_p2, RrC12690_p2, RrC12695_p1,
RrC1271_p5, RrC12731_p2, RrC12765_p1, RrC1277_p2, RrC12790_p1, RrC12838_p1, RrC12849_p2, RrC1288_p2, RrC12919_p1, RrC12928_p1, RrC1293_p1, RrC1293_p5, RrC1294_p2, RrC12960_p2, RrC13009_p1, RrC13016_p1, RrC13041_p1, RrC13066_p2, RrC130_p5, RrC13123_p1, RrC13156_p1, RrC1316_p1, RrC13178_p1, RrC1317_p4, RrC1319_p3,
RrC13207_p3, RrC13277_p1, RrC1328_p6, RrC13317_p1, RrC13361_p1, RrC13382_p1, RrC1338_p1, RrC133_p3, RrC1340_p1, RrC13419_p1, RrC13422_p1, RrC13426_p1, RrC13436_p1, RrC13451_p1, RrC1345_p3, RrC13467_p1, RrC13471_p2, RrC134_p3, RrC13500_p1, RrC13500_p2, RrC13544_p2, RrC13554_p2, RrC1356_p6, RrC1359_p2, RrC1360_p3,
RrC1361_p2, RrC13633_p2, RrC1365_p1, RrC13675_p1, RrC13696_p1, RrC136_p4, RrC13711_p1, RrC1371_p4, RrC13824_p1, RrC13839_p1, RrC13865_p1, RrC13900_p1, RrC13_p16, RrC14023_p1, RrC14045_p2, RrC1406_p5, RrC14087_p1, RrC1424_p1, RrC1427_p3, RrC14287_p2, RrC14343_p2, RrC14357_p1, RrC1436_p3, RrC1441_p1, RrC1443_p2,
RrC14446_p1, RrC1446_p7, RrC144_p3, RrC144_p7, RrC1451_p2, RrC14595_p2, RrC1462_p6, RrC14669_p1, RrC14705_p1, RrC1470_p2, RrC1473_p1, RrC14746_p1, RrC1474_p2, RrC14778_p1, RrC1477_p5, RrC14853_p2, RrC1490_p5, RrC14953_p2, RrC14964_p1, RrC1496_p1, RrC14979_p1, RrC1498_p5, RrC15006_p1, RrC15031_p2, RrC15046_p1,
RrC1508_p1, RrC15109_p1, RrC15118_p1, RrC15142_p1, RrC1514_p3, RrC15151_p1, RrC1515_p2, RrC15176_p1, RrC1518_p3, RrC1518_p4, RrC1518_p5, RrC15200_p1, RrC1520_p5, RrC1525_p1, RrC15265_p2, RrC1529_p4, RrC15344_p1, RrC15355_p1, RrC1535_p2, RrC1535_p3, RrC1542_p1, RrC1542_p2, RrC1544_p5, RrC1546_p3, RrC154_p10,
RrC154_p4, RrC154_p8, RrC15530_p1, RrC155_p6, RrC15601_p1, RrC1563_p4, RrC15646_p1, RrC1568_p3, RrC156_p11, RrC156_p2, RrC15723_p1, RrC1580_p5, RrC1581_p3, RrC1596_p4, RrC159_p1, RrC15_p14, RrC16024_p2, RrC1606_p2, RrC1609_p7, RrC16100_p1, RrC1611_p3, RrC16145_p1, RrC16156_p1, RrC1617_p4, RrC16207_p1,
RrC16229_p1, RrC16244_p1, RrC16249_p1, RrC16341_p1, RrC16353_p1, RrC16390_p1, RrC16393_p1, RrC1646_p4, RrC16479_p2, RrC1647_p2, RrC16488_p1, RrC1651_p5, RrC1653_p4, RrC16575_p1, RrC16600_p1, RrC1660_p2, RrC1660_p3, RrC1668_p5, RrC16727_p1, RrC16782_p1, RrC1678_p1, RrC1678_p2, RrC1678_p4, RrC167_p8, RrC16807_p1,
RrC16808_p1, RrC16818_p1, RrC16827_p1, RrC168_p6, RrC16910_p1, RrC16930_p1, RrC1694_p1, RrC1697_p4, RrC16981_p1, RrC16_p7, RrC17006_p1, RrC1706_p1, RrC170_p11, RrC1710_p1, RrC1713_p3, RrC1723_p3, RrC17321_p1, RrC17325_p2, RrC17325_p3, RrC1733_p1, RrC17361_p1, RrC17375_p1, RrC17406_p1, RrC1740_p1, RrC1742_p7,
RrC17444_p1, RrC174_p4, RrC174_p6, RrC174_p7, RrC17602_p1, RrC17618_p1, RrC17631_p1, RrC17638_p1, RrC1766_p2, RrC17675_p1, RrC17678_p1, RrC1770_p4, RrC17714_p1, RrC17743_p1, RrC17747_p1, RrC1775_p1, RrC1777_p1, RrC1779_p3, RrC177_p3, RrC17877_p1, RrC1794_p1, RrC17960_p1, RrC1798_p2, RrC1798_p3, RrC1800_p4,
RrC1808_p1, RrC1813_p4, RrC1816_p1, RrC1818_p2, RrC1818_p3, RrC1819_p3, RrC181_p3, RrC18209_p1, RrC1822_p4, RrC1822_p6, RrC1822_p7, RrC18255_p2, RrC18296_p1, RrC182_p2, RrC1839_p2, RrC18441_p1, RrC18458_p1, RrC18468_p1, RrC18483_p1, RrC18492_p1, RrC1849_p1, RrC18516_p2, RrC1852_p4, RrC18539_p1, RrC1855_p1,
RrC185_p5, RrC1869_p2, RrC1873_p1, RrC18742_p1, RrC18757_p1, RrC1884_p3, RrC18890_p1, RrC188_p6, RrC18927_p1, RrC18957_p1, RrC1896_p2, RrC1896_p6, RrC1897_p1, RrC18_p11, RrC19045_p2, RrC19082_p1, RrC19089_p1, RrC190_p5, RrC1910_p2, RrC19115_p1, RrC19326_p1, RrC1937_p5, RrC1938_p2, RrC1950_p7, RrC1955_p6,
RrC19567_p1, RrC19610_p1, RrC1963_p5, RrC1968_p1, RrC1984_p4, RrC19965_p1, RrC1998_p5, RrC199_p5, RrC20049_p1, RrC2008_p4, RrC20104_p1, RrC2016_p1, RrC20206_p1, RrC20242_p1, RrC2026_p2, RrC20317_p1, RrC20336_p1, RrC2041_p5, RrC20459_p1, RrC20530_p1, RrC2058_p3, RrC20627_p1, RrC20639_p1, RrC2063_p2, RrC2064_p4,
RrC2078_p5, RrC2086_p1, RrC2093_p1, RrC2093_p2, RrC20984_p1, RrC21025_p2, RrC2104_p2, RrC2123_p3, RrC2123_p4, RrC2124_p1, RrC2129_p4, RrC212_p5, RrC21301_p2, RrC21359_p1, RrC2137_p2, RrC21455_p1, RrC21465_p1, RrC21574_p1, RrC21582_p1, RrC21588_p1, RrC215_p2, RrC21708_p1, RrC2173_p1, RrC2175_p1, RrC21801_p1,
RrC2187_p3, RrC2187_p4, RrC21883_p1, RrC2188_p2, RrC2193_p3, RrC2199_p5, RrC21_p1, RrC2206_p1, RrC2210_p3, RrC2213_p4, RrC2214_p6, RrC22159_p1, RrC22251_p1, RrC22370_p1, RrC2237_p3, RrC2243_p2, RrC22442_p1, RrC2251_p1, RrC2253_p2, RrC2259_p5, RrC22628_p1, RrC2262_p2, RrC2264_p1, RrC22675_p1, RrC2267_p4,
RrC2279_p1, RrC2281_p4, RrC2282_p5, RrC2287_p1, RrC228_p5, RrC228_p6, RrC228_p7, RrC2294_p2, RrC22988_p1, RrC2299_p1, RrC22_p8, RrC2305_p1, RrC230_p4, RrC23120_p1, RrC2319_p1, RrC2323_p1, RrC23280_p1, RrC23296_p1, RrC2332_p1, RrC2333_p1, RrC233_p11, RrC2348_p3, RrC2349_p2, RrC2351_p1, RrC2354_p1,
RrC2355_p4, RrC2363_p3, RrC2373_p1, RrC2373_p5, RrC2375_p2, RrC2388_p3, RrC23901_p1, RrC239_p4, RrC24015_p1, RrC2404_p2, RrC2412_p4, RrC2417_p3, RrC2426_p2, RrC2427_p1, RrC2430_p5, RrC2433_p3, RrC2436_p3, RrC243_p3, RrC24427_p1, RrC2445_p6, RrC24578_p1, RrC2458_p3, RrC2460_p2, RrC2464_p4, RrC2465_p1,
RrC2465_p3, RrC2466_p2, RrC246_p5, RrC2474_p4, RrC247_p12, RrC2486_p4, RrC2501_p2, RrC250_p3, RrC2511_p2, RrC25227_p1, RrC252_p1, RrC2536_p3, RrC254_p2, RrC2551_p3, RrC25533_p1, RrC25613_p1, RrC2563_p2, RrC25760_p1, RrC2576_p4, RrC2576_p5, RrC2578_p1, RrC2580_p2, RrC2591_p2, RrC2598_p1, RrC2599_p4,
RrC25_p4, RrC25_p5, RrC26035_p1, RrC2606_p2, RrC26077_p1, RrC26100_p1, RrC26201_p1, RrC2625_p3, RrC262_p10, RrC262_p3, RrC2632_p3, RrC2636_p5, RrC2643_p3, RrC26477_p1, RrC2654_p1, RrC2665_p1, RrC26691_p1, RrC2671_p4, RrC2673_p3, RrC26778_p1, RrC267_p7, RrC26905_p1, RrC2697_p6, RrC269_p5, RrC2702_p3,
RrC2704_p3, RrC27087_p1, RrC270_p1, RrC270_p4, RrC27296_p1, RrC272_p9, RrC27446_p1, RrC27472_p1, RrC27479_p1, RrC274_p6, RrC2761_p1, RrC2765_p2, RrC27681_p1, RrC2770_p1, RrC2773_p3, RrC2773_p4, RrC2773_p7, RrC2784_p3, RrC27966_p1, RrC2799_p1, RrC280_p4, RrC2815_p1, RrC28167_p1, RrC281_p9, RrC2828_p2,
RrC282_p4, RrC282_p7, RrC28362_p1, RrC2847_p1, RrC2857_p3, RrC2859_p3, RrC2862_p2, RrC2882_p1, RrC2882_p2, RrC28938_p1, RrC28968_p1, RrC289_p6, RrC2908_p2, RrC29096_p1, RrC2912_p4, RrC29277_p1, RrC29541_p1, RrC2964_p2, RrC2969_p3, RrC2976_p1, RrC2979_p2, RrC2987_p1, RrC29960_p1, RrC29972_p1, RrC29_p2,
RrC29_p3, RrC30222_p1, RrC3027_p1, RrC302_p3, RrC3060_p2, RrC30720_p1, RrC31051_p1, RrC310_p12, RrC310_p7, RrC3119_p1, RrC311_p1, RrC311_p6, RrC311_p7, RrC31214_p1, RrC3159_p4, RrC3166_p3, RrC31677_p1, RrC3199_p1, RrC319_p2, RrC319_p5, RrC3212_p3, RrC321_p3, RrC323_p5, RrC324_p9, RrC3264_p1,
RrC3271_p1, RrC3282_p1, RrC3286_p1, RrC33057_p1, RrC3316_p4, RrC335_p6, RrC33667_p1, RrC3375_p4, RrC3396_p2, RrC3399_p1, RrC33_p6, RrC34060_p1, RrC3406_p2, RrC34239_p1, RrC343_p6, RrC3446_p1, RrC3447_p1, RrC3454_p5, RrC3467_p3, RrC3472_p3, RrC3474_p3, RrC3480_p4, RrC349_p3, RrC3500_p3, RrC3505_p3,
RrC3515_p3, RrC3539_p2, RrC3539_p4, RrC353_p3, RrC353_p4, RrC3546_p4, RrC354_p4, RrC3555_p1, RrC3556_p2, RrC3575_p1, RrC357_p10, RrC35984_p1, RrC35_p1, RrC36246_p1, RrC3628_p1, RrC3646_p2, RrC364_p5, RrC365_p10, RrC3667_p1, RrC3683_p3, RrC3690_p3, RrC3695_p3, RrC370_p3, RrC3718_p2, RrC3729_p3,
RrC372_p7, RrC3732_p1, RrC373_p1, RrC3742_p3, RrC3758_p2, RrC376_p1, RrC376_p7, RrC376_p8, RrC3778_p3, RrC37974_p1, RrC37_p11, RrC3804_p2, RrC3832_p3, RrC3836_p2, RrC3851_p2, RrC3851_p3, RrC38544_p1, RrC3858_p1, RrC3870_p1, RrC3870_p2, RrC3882_p2, RrC388_p6, RrC3926_p2, RrC395_p4, RrC39605_p1,
RrC3962_p5, RrC39662_p1, RrC39895_p1, RrC398_p4, RrC3993_p2, RrC40103_p1, RrC4023_p2, RrC4025_p2, RrC4027_p3, RrC4029_p4, RrC407_p5, RrC4103_p1, RrC4108_p1, RrC4121_p1, RrC41265_p1, RrC4128_p2, RrC4137_p3, RrC4140_p3, RrC414_p5, RrC4161_p1, RrC4163_p3, RrC4169_p1, RrC4175_p3, RrC418_p10, RrC418_p4,
RrC4190_p1, RrC419_p4, RrC4200_p1, RrC4215_p1, RrC42360_p1, RrC4239_p3, RrC423_p1, RrC423_p2, RrC4240_p1, RrC4242_p3, RrC425_p10, RrC4275_p3, RrC4279_p3, RrC4281_p1, RrC42875_p1, RrC4289_p2, RrC4289_p3, RrC429_p4, RrC4302_p4, RrC4302_p5, RrC4303_p2, RrC430_p8, RrC4310_p1, RrC4321_p1, RrC4327_p2,
RrC432_p1, RrC4332_p2, RrC4343_p1, RrC4356_p2, RrC43664_p1, RrC438_p4, RrC439_p3, RrC43_p17, RrC44304_p1, RrC4462_p3, RrC4477_p1, RrC4495_p3, RrC449_p4, RrC451_p5, RrC451_p9, RrC452_p5, RrC4530_p1, RrC4539_p3, RrC453_p4, RrC4545_p2, RrC455_p1, RrC4579_p1, RrC4581_p3, RrC4586_p1, RrC4586_p2,
RrC458_p2, RrC4603_p1, RrC460_p5, RrC4617_p2, RrC4617_p3, RrC4628_p2, RrC4632_p1, RrC4651_p1, RrC4659_p3, RrC4661_p3, RrC4677_p2, RrC4681_p1, RrC4699_p1, RrC4717_p2, RrC473_p1, RrC47420_p1, RrC47590_p1, RrC4761_p3, RrC4767_p2, RrC4798_p3, RrC47_p2, RrC47_p3, RrC4803_p1, RrC4805_p2, RrC481_p4,
RrC4827_p2, RrC4828_p2, RrC482_p2, RrC484_p4, RrC4863_p2, RrC4869_p1, RrC486_p1, RrC4882_p1, RrC4895_p2, RrC494_p1, RrC494_p2, RrC4975_p1, RrC49904_p1, RrC49_p8, RrC5007_p1, RrC5014_p2, RrC5019_p2, RrC50218_p1, RrC5028_p1, RrC503_p1, RrC5042_p3, RrC504_p3, RrC504_p4, RrC5062_p3, RrC5117_p1,
RrC5117_p2, RrC5133_p2, RrC5137_p1, RrC5140_p2, RrC5148_p3, RrC5150_p5, RrC5199_p1, RrC5208_p3, RrC5235_p2, RrC52509_p1, RrC5251_p2, RrC52_p3, RrC52_p8, RrC52_p9, RrC5327_p1, RrC5332_p1, RrC53455_p1, RrC534_p1, RrC534_p5, RrC534_p6, RrC5365_p3, RrC5367_p2, RrC53746_p1, RrC53_p5, RrC543_p3,
RrC543_p5, RrC5473_p1, RrC5478_p1, RrC5486_p3, RrC5491_p1, RrC55136_p1, RrC5560_p2, RrC5560_p3, RrC5561_p2, RrC556_p3, RrC556_p7, RrC5577_p1, RrC5590_p2, RrC5590_p3, RrC5618_p1, RrC5650_p1, RrC5660_p3, RrC5670_p2, RrC5670_p3, RrC5674_p3, RrC5707_p1, RrC5709_p3, RrC571_p5, RrC5742_p2, RrC5756_p2,
RrC5765_p1, RrC5799_p2, RrC57_p2, RrC580_p1, RrC5814_p2, RrC582_p2, RrC582_p4, RrC582_p6, RrC5839_p3, RrC5843_p4, RrC5851_p1, RrC5854_p4, RrC5866_p1, RrC5870_p1, RrC5877_p1, RrC5880_p2, RrC588_p3, RrC589_p2, RrC5916_p3, RrC5942_p3, RrC5945_p2, RrC5948_p1, RrC594_p1, RrC595_p2, RrC596_p2,
RrC6008_p2, RrC6017_p3, RrC6047_p1, RrC60665_p1, RrC606_p10, RrC609_p4, RrC610_p5, RrC611_p5, RrC612_p5, RrC6138_p1, RrC616_p7, RrC6180_p3, RrC61_p2, RrC61_p6, RrC6237_p1, RrC6248_p2, RrC6249_p2, RrC6254_p2, RrC6279_p3, RrC6285_p1, RrC628_p9, RrC6304_p1, RrC6307_p2, RrC6308_p3, RrC630_p2,
RrC630_p4, RrC6334_p4, RrC6355_p1, RrC6375_p3, RrC6413_p2, RrC641_p3, RrC6461_p1, RrC6471_p1, RrC647_p1, RrC6486_p2, RrC6494_p2, RrC6505_p1, RrC6514_p3, RrC6557_p4, RrC6568_p1, RrC6578_p1, RrC657_p2, RrC65_p10, RrC65_p11, RrC660_p7, RrC663_p5, RrC6658_p1, RrC6670_p2, RrC6670_p3, RrC6683_p1,
RrC6694_p4, RrC6695_p1, RrC6696_p2, RrC6708_p2, RrC6708_p3, RrC6733_p2, RrC6738_p1, RrC6751_p1, RrC6773_p1, RrC6777_p1, RrC677_p2, RrC6792_p1, RrC6794_p1, RrC6798_p3, RrC6798_p4, RrC67_p4, RrC6821_p4, RrC682_p3, RrC686_p1, RrC6897_p2, RrC68_p5, RrC6915_p1, RrC6923_p2, RrC6953_p1, RrC6957_p2,
RrC6957_p3, RrC695_p2, RrC6974_p1, RrC6976_p1, RrC6984_p1, RrC698_p6, RrC701_p5, RrC7044_p3, RrC7105_p2, RrC710_p1, RrC710_p2, RrC7127_p2, RrC7142_p2, RrC7152_p1, RrC7189_p2, RrC71_p2, RrC720_p2, RrC7224_p1, RrC722_p2, RrC723_p7, RrC726_p3, RrC726_p4, RrC7270_p2, RrC7284_p1, RrC7284_p2,
RrC7301_p2, RrC731_p4, RrC7336_p2, RrC7342_p1, RrC736_p1, RrC7378_p1, RrC7389_p2, RrC7414_p2, RrC7420_p2, RrC7435_p1, RrC7468_p1, RrC7473_p1, RrC749_p5, RrC74_p5, RrC74_p6, RrC7525_p1, RrC754_p1, RrC754_p6, RrC7573_p1, RrC7574_p2, RrC7603_p1, RrC760_p6, RrC7638_p1, RrC7651_p1, RrC7660_p1,
RrC769_p2, RrC770_p2, RrC7712_p1, RrC7714_p2, RrC7750_p1, RrC778_p2, RrC7799_p1, RrC7811_p2, RrC7819_p1, RrC7838_p1, RrC7865_p2, RrC786_p1, RrC786_p7, RrC7918_p1, RrC791_p5, RrC7936_p2, RrC793_p6, RrC793_p7, RrC7950_p1, RrC7963_p2, RrC7982_p1, RrC8022_p1, RrC8022_p3, RrC8036_p1, RrC803_p1,
RrC8040_p1, RrC8049_p1, RrC804_p6, RrC8053_p1, RrC8098_p2, RrC80_p14, RrC8105_p1, RrC8106_p1, RrC810_p2, RrC814_p2, RrC814_p3, RrC814_p4, RrC8164_p1, RrC8182_p3, RrC818_p4, RrC8220_p1, RrC8231_p1, RrC8235_p1, RrC8260_p1, RrC8267_p1, RrC8278_p1, RrC82_p11, RrC82_p12, RrC8360_p1, RrC8368_p2,
RrC837_p4, RrC8383_p1, RrC8396_p2, RrC8404_p1, RrC842_p1, RrC842_p5, RrC844_p2, RrC844_p5, RrC8461_p1, RrC8462_p1, RrC8467_p1, RrC8471_p2, RrC8499_p1, RrC849_p3, RrC851_p2, RrC8523_p2, RrC8526_p1, RrC8596_p2, RrC860_p1, RrC8629_p3, RrC8650_p1, RrC8662_p1, RrC8662_p2, RrC867_p8, RrC8708_p2,
RrC8715_p1, RrC8738_p4, RrC873_p7, RrC874_p2, RrC874_p3, RrC8755_p1, RrC8797_p2, RrC887_p4, RrC8915_p1, RrC892_p4, RrC8995_p2, RrC902_p2, RrC9040_p2, RrC9047_p1, RrC9056_p1, RrC9064_p2, RrC9075_p1, RrC9085_p2, RrC908_p10, RrC9102_p3, RrC9125_p1, RrC9142_p2, RrC914_p3, RrC9178_p2, RrC917_p1,
RrC9181_p1, RrC919_p2, RrC926_p1, RrC9303_p1, RrC932_p1, RrC932_p7, RrC9351_p1, RrC9378_p2, RrC9384_p2, RrC9392_p1, RrC9397_p1, RrC9409_p3, RrC940_p3, RrC9412_p2, RrC944_p3, RrC946_p5, RrC946_p6, RrC9489_p1, RrC9499_p2, RrC94_p2, RrC9522_p3, RrC9556_p1, RrC9667_p2, RrC966_p5, RrC9687_p1,
RrC968_p7, RrC9691_p1, RrC9711_p2, RrC9715_p1, RrC971_p4, RrC9734_p2, RrC974_p5, RrC979_p2, RrC9809_p1, RrC9813_p1, RrC9857_p1, RrC9882_p1, RrC98_p10, RrC98_p2, RrC98_p3, RrC98_p7, RrC98_p9, RrC993_p5, RrC9958_p1, RrC9_p5

Regulon: RrC5443_p1 targets
